Protein glycosylation in Zasmidium cellare ATCC 36951

Class: Protein modification. Proteins placed by automatic annotation (unreviewed entries).

Member: alpha-1,3-mannosyl-glycoprotein 2-beta-N-acetylglucosaminyltransferase (EC 2.4.1.101). Genes: M409DRAFT_21131 (A0A6A6CRG5)
  N(4)-(alpha-D-Man-(1->3)-[alpha-D-Man-(1->3)-[alpha-D-Man-(1->6)]-alpha-D-Man-(1->6)]-beta-D-Man-(1->4)-beta-D-GlcNAc-(1->4)-beta-D-GlcNAc)-L-asparaginyl-[protein] (N-glucan mannose isomer 5A1,2) + UDP-N-acetyl-alpha-D-glucosamine = N(4)-{beta-D-GlcNAc-(1->2)-alpha-D-Man-(1->3)-[alpha-D-Man-(1->3)-[alpha-D-Man-(1->6)]-alpha-D-Man-(1->6)]-beta-D-Man-(1->4)-beta-D-GlcNAc-(1->4)-beta-D-GlcNAc}-L-asparaginyl-[protein] + UDP + H(+) [RHEA:11456]
Member: UDP-N-acetylglucosamine--dolichyl-phosphate N-acetylglucosaminephosphotransferase (EC 2.7.8.15). Genes: M409DRAFT_71117 (A0A6A6C0K1)
  a di-trans,poly-cis-dolichyl phosphate + UDP-N-acetyl-alpha-D-glucosamine = an N-acetyl-alpha-D-glucosaminyl-diphospho-di-trans,poly-cis-dolichol + UMP [RHEA:13289]
Member: dolichyldiphosphatase (EC 3.6.1.43). Genes: M409DRAFT_69954 (A0A6A6C5R8)
  a di-trans,poly-cis-dolichyl diphosphate + H2O = a di-trans,poly-cis-dolichyl phosphate + phosphate + H(+) [RHEA:14385]
Member: dolichyl-phosphate-mannose--protein mannosyltransferase (EC 2.4.1.109). Genes: M409DRAFT_69580 (A0A6A6C7R4), M409DRAFT_65618 (A0A6A6CLS1)
  a di-trans,poly-cis-dolichyl beta-D-mannosyl phosphate + L-seryl-[protein] = 3-O-(alpha-D-mannosyl)-L-seryl-[protein] + a di-trans,poly-cis-dolichyl phosphate + H(+) [RHEA:17377]
  a di-trans,poly-cis-dolichyl beta-D-mannosyl phosphate + L-threonyl-[protein] = 3-O-(alpha-D-mannosyl)-L-threonyl-[protein] + a di-trans,poly-cis-dolichyl phosphate + H(+) [RHEA:53396]
Member: dolichyl-phosphate beta-D-mannosyltransferase (EC 2.4.1.83). Genes: M409DRAFT_65938 (A0A6A6CLF0)
  a di-trans,poly-cis-dolichyl phosphate + GDP-alpha-D-mannose = a di-trans,poly-cis-dolichyl beta-D-mannosyl phosphate + GDP [RHEA:21184]
Member: dolichyl-diphosphooligosaccharide--protein glycotransferase (EC 2.4.99.18). Genes: M409DRAFT_17590 (A0A6A6CZ92)
  a di-trans,poly-cis-dolichyl diphosphooligosaccharide + L-asparaginyl-[protein] = N(4)-(oligosaccharide-(1->4)-N-acetyl-beta-D-glucosaminyl-(1->4)-N-acetyl-beta-D-glucosaminyl)-L-asparaginyl-[protein] + a di-trans,poly-cis-dolichyl diphosphate + H(+) [RHEA:22980]
Member: GDP-Man:Man1GlcNAc2-PP-dolichol alpha-1,3-mannosyltransferase (EC 2.4.1.132); GDP-Man:Man2GlcNAc2-PP-dolichol alpha-1,6-mannosyltransferase (EC 2.4.1.257). Genes: M409DRAFT_67525 (A0A6A6CC69)
  a beta-D-Man-(1->4)-beta-D-GlcNAc-(1->4)-alpha-D-GlcNAc-diphospho-di-trans,poly-cis-dolichol + GDP-alpha-D-mannose = an alpha-D-Man-(1->3)-beta-D-Man-(1->4)-beta-D-GlcNAc-(1->4)-alpha-D-GlcNAc-diphospho-di-trans,poly-cis-dolichol + GDP + H(+) [RHEA:29515]
  an alpha-D-Man-(1->3)-beta-D-Man-(1->4)-beta-D-GlcNAc-(1->4)-alpha-D-GlcNAc-diphospho-di-trans,poly-cis-dolichol + GDP-alpha-D-mannose = an alpha-D-Man-(1->3)-[alpha-D-Man-(1->6)]-beta-D-Man-(1->4)-beta-D-GlcNAc-(1->4)-alpha-D-GlcNAc-diphospho-di-trans,poly-cis-dolichol + GDP + H(+) [RHEA:29519]
Member: GDP-Man:Man3GlcNAc2-PP-dolichol alpha-1,2-mannosyltransferase (EC 2.4.1.131). Genes: M409DRAFT_54519 (A0A6A6CKJ3)
  an alpha-D-Man-(1->3)-[alpha-D-Man-(1->6)]-beta-D-Man-(1->4)-beta-D-GlcNAc-(1->4)-alpha-D-GlcNAc-diphospho-di-trans,poly-cis-dolichol + 2 GDP-alpha-D-mannose = an alpha-D-Man-(1->2)-alpha-D-Man-(1->2)-alpha-D-Man-(1->3)-[alpha-D-Man-(1->6)]-beta-D-Man-(1->4)-beta-D-GlcNAc-(1->4)-alpha-D-GlcNAc-diphospho-di-trans,poly-cis-dolichol + 2 GDP + 2 H(+) [RHEA:29523]
Member: dolichyl-P-Man:Man5GlcNAc2-PP-dolichol alpha-1,3-mannosyltransferase (EC 2.4.1.258). Genes: M409DRAFT_66871 (A0A6A6CFA7)
  an alpha-D-Man-(1->2)-alpha-D-Man-(1->2)-alpha-D-Man-(1->3)-[alpha-D-Man-(1->6)]-beta-D-Man-(1->4)-beta-D-GlcNAc-(1->4)-alpha-D-GlcNAc-diphospho-di-trans,poly-cis-dolichol + a di-trans,poly-cis-dolichyl beta-D-mannosyl phosphate = an alpha-D-Man-(1->2)-alpha-D-Man-(1->2)-alpha-D-Man-(1->3)-[alpha-D-Man-(1->3)-alpha-D-Man-(1->6)]-beta-D-Man-(1->4)-beta-D-GlcNAc-(1->4)-alpha-D-GlcNAc-diphospho-di-trans,poly-cis-dolichol + a di-trans,poly-cis-dolichyl phosphate + H(+) [RHEA:29527]
Member: dolichyl-P-Man:Man7GlcNAc2-PP-dolichol alpha-1,6-mannosyltransferase (EC 2.4.1.260). Genes: M409DRAFT_24361 (A0A6A6CII8)
  an alpha-D-Man-(1->2)-alpha-D-Man-(1->2)-alpha-D-Man-(1->3)-[alpha-D-Man-(1->2)-alpha-D-Man-(1->3)-alpha-D-Man-(1->6)]-beta-D-Man-(1->4)-beta-D-GlcNAc-(1->4)-alpha-D-GlcNAc-diphospho-di-trans,poly-cis-dolichol + a di-trans,poly-cis-dolichyl beta-D-mannosyl phosphate = an alpha-D-Man-(1->2)-alpha-D-Man-(1->2)-alpha-D-Man-(1->3)-[alpha-D-Man-(1->2)-alpha-D-Man-(1->3)-[alpha-D-Man-(1->6)]-alpha-D-Man-(1->6)]-beta-D-Man-(1->4)-beta-D-GlcNAc-(1->4)-alpha-D-GlcNAc-diphospho-di-trans,poly-cis-dolichol + a di-trans,poly-cis-dolichyl phosphate + H(+) [RHEA:29535]
Member: dolichyl-P-Glc:Glc2Man9GlcNAc2-PP-dolichol alpha-1,2-glucosyltransferase (EC 2.4.1.256). Genes: M409DRAFT_28013 (A0A6A6C7B0)
  an alpha-D-Glc-(1->3)-alpha-D-Glc-(1->3)-alpha-D-Man-(1->2)-alpha-D-Man-(1->2)-alpha-D-Man-(1->3)-[alpha-D-Man-(1->2)-alpha-D-Man-(1->3)-[alpha-D-Man-(1->2)-alpha-D-Man-(1->6)]-alpha-D-Man-(1->6)]-beta-D-Man-(1->4)-beta-D-GlcNAc-(1->4)-alpha-D-GlcNAc-diphospho-di-trans,poly-cis-dolichol + a di-trans,poly-cis-dolichyl beta-D-glucosyl phosphate = a alpha-D-Glc-(1->2)-alpha-D-Glc-(1->3)-alpha-D-Glc-(1->3)-alpha-D-Man-(1->2)-alpha-D-Man-(1->2)-alpha-D-Man-(1->3)-[alpha-D-Man-(1->2)-alpha-D-Man-(1->3)-[alpha-D-Man-(1->2)-alpha-D-Man-(1->6)]-alpha-D-Man-(1->6)]-beta-D-Man-(1->4)-beta-D-GlcNAc-(1->4)-alpha-D-GlcNAc-diphospho-di-trans,poly-cis-dolichol + a di-trans,poly-cis-dolichyl phosphate + H(+) [RHEA:29543]
Member: dolichyl-P-Glc:Glc1Man9GlcNAc2-PP-dolichol alpha-1,3-glucosyltransferase (EC 2.4.1.265). Genes: M409DRAFT_26662 (A0A6A6C6J5)
  an alpha-D-Glc-(1->3)-alpha-D-Man-(1->2)-alpha-D-Man-(1->2)-alpha-D-Man-(1->3)-[alpha-D-Man-(1->2)-alpha-D-Man-(1->3)-[alpha-D-Man-(1->2)-alpha-D-Man-(1->6)]-alpha-D-Man-(1->6)]-beta-D-Man-(1->4)-beta-D-GlcNAc-(1->4)-alpha-D-GlcNAc-diphospho-di-trans,poly-cis-dolichol + a di-trans,poly-cis-dolichyl beta-D-glucosyl phosphate = an alpha-D-Glc-(1->3)-alpha-D-Glc-(1->3)-alpha-D-Man-(1->2)-alpha-D-Man-(1->2)-alpha-D-Man-(1->3)-[alpha-D-Man-(1->2)-alpha-D-Man-(1->3)-[alpha-D-Man-(1->2)-alpha-D-Man-(1->6)]-alpha-D-Man-(1->6)]-beta-D-Man-(1->4)-beta-D-GlcNAc-(1->4)-alpha-D-GlcNAc-diphospho-di-trans,poly-cis-dolichol + a di-trans,poly-cis-dolichyl phosphate + H(+) [RHEA:31307]
Member: ditrans,polycis-polyprenyl diphosphate synthase [(2E,6E)-farnesyl diphosphate specific] (EC 2.5.1.87). Genes: M409DRAFT_63082 (A0A6A6CZ59)
  n isopentenyl diphosphate + (2E,6E)-farnesyl diphosphate = a di-trans,poly-cis-polyprenyl diphosphate + n diphosphate [RHEA:53008]
Member: dolichyl-phosphate-mannose--protein mannosyltransferase (EC 2.4.1.109). Genes: M409DRAFT_68659 (A0A6A6C7I9)
  a di-trans,poly-cis-dolichyl beta-D-mannosyl phosphate + L-threonyl-[protein] = 3-O-(alpha-D-mannosyl)-L-threonyl-[protein] + a di-trans,poly-cis-dolichyl phosphate + H(+) [RHEA:53396]
  a di-trans,poly-cis-dolichyl beta-D-mannosyl phosphate + L-seryl-[protein] = 3-O-(alpha-D-mannosyl)-L-seryl-[protein] + a di-trans,poly-cis-dolichyl phosphate + H(+) [RHEA:17377]
Member: mannosyl-oligosaccharide 1,2-alpha-mannosidase (EC 3.2.1.113). Genes: M409DRAFT_56156 (A0A6A6CDH4), M409DRAFT_67148 (A0A6A6CFB6)
  N(4)-(alpha-D-Man-(1->2)-alpha-D-Man-(1->2)-alpha-D-Man-(1->3)-[alpha-D-Man-(1->2)-alpha-D-Man-(1->3)-[alpha-D-Man-(1->2)-alpha-D-Man-(1->6)]-alpha-D-Man-(1->6)]-beta-D-Man-(1->4)-beta-D-GlcNAc-(1->4)-beta-D-GlcNAc)-L-asparaginyl-[protein] (N-glucan mannose isomer 9A1,2,3B1,2,3) + 4 H2O = N(4)-(alpha-D-Man-(1->3)-[alpha-D-Man-(1->3)-[alpha-D-Man-(1->6)]-alpha-D-Man-(1->6)]-beta-D-Man-(1->4)-beta-D-GlcNAc-(1->4)-beta-D-GlcNAc)-L-asparaginyl-[protein] (N-glucan mannose isomer 5A1,2) + 4 beta-D-mannose [RHEA:56008]
  N(4)-(alpha-D-Man-(1->2)-alpha-D-Man-(1->2)-alpha-D-Man-(1->3)-[alpha-D-Man-(1->3)-[alpha-D-Man-(1->2)-alpha-D-Man-(1->6)]-alpha-D-Man-(1->6)]-beta-D-Man-(1->4)-beta-D-GlcNAc-(1->4)-beta-D-GlcNAc)-L-asparaginyl-[protein] (N-glucan mannose isomer 8A1,2,3B1,3) + 3 H2O = N(4)-(alpha-D-Man-(1->3)-[alpha-D-Man-(1->3)-[alpha-D-Man-(1->6)]-alpha-D-Man-(1->6)]-beta-D-Man-(1->4)-beta-D-GlcNAc-(1->4)-beta-D-GlcNAc)-L-asparaginyl-[protein] (N-glucan mannose isomer 5A1,2) + 3 beta-D-mannose [RHEA:56028]
Member: mannosyl-oligosaccharide 1,2-alpha-mannosidase (EC 3.2.1.113). Genes: M409DRAFT_67844 (A0A6A6CF28), M409DRAFT_65349 (A0A6A6CP50), M409DRAFT_64542 (A0A6A6CWM9), M409DRAFT_18858 (A0A6A6CZT3)
  N(4)-(alpha-D-Man-(1->2)-alpha-D-Man-(1->2)-alpha-D-Man-(1->3)-[alpha-D-Man-(1->3)-[alpha-D-Man-(1->2)-alpha-D-Man-(1->6)]-alpha-D-Man-(1->6)]-beta-D-Man-(1->4)-beta-D-GlcNAc-(1->4)-beta-D-GlcNAc)-L-asparaginyl-[protein] (N-glucan mannose isomer 8A1,2,3B1,3) + 3 H2O = N(4)-(alpha-D-Man-(1->3)-[alpha-D-Man-(1->3)-[alpha-D-Man-(1->6)]-alpha-D-Man-(1->6)]-beta-D-Man-(1->4)-beta-D-GlcNAc-(1->4)-beta-D-GlcNAc)-L-asparaginyl-[protein] (N-glucan mannose isomer 5A1,2) + 3 beta-D-mannose [RHEA:56028]
  N(4)-(alpha-D-Man-(1->2)-alpha-D-Man-(1->2)-alpha-D-Man-(1->3)-[alpha-D-Man-(1->2)-alpha-D-Man-(1->3)-[alpha-D-Man-(1->2)-alpha-D-Man-(1->6)]-alpha-D-Man-(1->6)]-beta-D-Man-(1->4)-beta-D-GlcNAc-(1->4)-beta-D-GlcNAc)-L-asparaginyl-[protein] (N-glucan mannose isomer 9A1,2,3B1,2,3) + 4 H2O = N(4)-(alpha-D-Man-(1->3)-[alpha-D-Man-(1->3)-[alpha-D-Man-(1->6)]-alpha-D-Man-(1->6)]-beta-D-Man-(1->4)-beta-D-GlcNAc-(1->4)-beta-D-GlcNAc)-L-asparaginyl-[protein] (N-glucan mannose isomer 5A1,2) + 4 beta-D-mannose [RHEA:56008]
Member: polyprenal reductase (EC 1.3.1.94). Genes: M409DRAFT_62886 (A0A6A6CXW1)
  a di-trans,poly-cis-dolichal + NADP(+) = a di-trans,poly-cis-polyprenal + NADPH + H(+) [RHEA:80727]
Other members. Genes: M409DRAFT_29104 (A0A6A6C0T0), M409DRAFT_70870 (A0A6A6C1J6), M409DRAFT_27756 (A0A6A6C3I4), M409DRAFT_26663 (A0A6A6C993), M409DRAFT_31608 (A0A6A6CAM4), M409DRAFT_55980 (A0A6A6CEE7), M409DRAFT_66766 (A0A6A6CI63), M409DRAFT_66561 (A0A6A6CK48), M409DRAFT_21791 (A0A6A6CK88), M409DRAFT_54754 (A0A6A6CKC1), M409DRAFT_21161 (A0A6A6CQJ1), M409DRAFT_50079 (A0A6A6D1R3), M409DRAFT_61814 (A0A6A6D584), M409DRAFT_62165 (A0A6A6D6L6), M409DRAFT_62240 (A0A6A6D712)
